L-methionine biosynthesis via salvage pathway in Astatotilapia calliptera

Class: Amino-acid biosynthesis. Proteins placed by automatic annotation (unreviewed entries).

Sub-pathway: S-methyl-5-thio-alpha-D-ribose 1-phosphate from S-methyl-5'-thioadenosine (phosphorylase route)
Step 1 of 1: S-methyl-5'-thioadenosine phosphorylase (EC 2.4.2.28). Genes: MTAP (A0A3P8QNY6)
  S-methyl-5'-thioadenosine + phosphate = 5-(methylsulfanyl)-alpha-D-ribose 1-phosphate + adenine [RHEA:11852]

Sub-pathway: L-methionine from S-methyl-5-thio-alpha-D-ribose 1-phosphate
Step 1 of 6: S-methyl-5-thioribose-1-phosphate isomerase (EC 5.3.1.23). Genes: MRI1 (A0A3P8QLR7)
  5-(methylsulfanyl)-alpha-D-ribose 1-phosphate = 5-(methylsulfanyl)-D-ribulose 1-phosphate [RHEA:19989]
Step 2 of 6: methylthioribulose 1-phosphate dehydratase (EC 4.2.1.109). Genes: APIP (A0A3P8PGH8)
  5-(methylsulfanyl)-D-ribulose 1-phosphate = 5-methylsulfanyl-2,3-dioxopentyl phosphate + H2O [RHEA:15549]
Step 3 of 6: acireductone synthase (EC 3.1.3.77). Genes: ENOPH1 (A0A3P8RB87)
  5-methylsulfanyl-2,3-dioxopentyl phosphate + H2O = 1,2-dihydroxy-5-(methylsulfanyl)pent-1-en-3-one + phosphate [RHEA:21700]
